Inorganic Ion Transport and Metabolism in Corynebacterium atypicum R2070
Subsystem of EMBL GEMs Corynebacterium atypicum R2070, a genome-scale metabolic model of Corynebacterium atypicum R2070. It holds 16 reactions and 7 genes.
The model file names no subsystems; reactions are grouped by the subsystem or pathway that their identifiers have in BiGG, VMH, KEGG or MetaCyc, so a group may be only a fragment of its pathway.

1. Iron (II) transport via ABC system (periplasm)
   ATP [cytosol] + H2O [cytosol] + Fe2+ [periplasm] -> ADP [cytosol] + Fe2+ [cytosol] + H+ [cytosol] + Phosphate [cytosol]
   Genes: WP_038605418.1 or WP_038606404.1

2. Iron (II) transport in via proton symport (periplasm)
   Fe2+ [periplasm] + H+ [periplasm] -> Fe2+ [cytosol] + H+ [cytosol]
   Genes: WP_051866834.1

3. Fe-enterobactin transport via ABC system (periplasm), EC 3.6.3.34
   ATP [cytosol] + H2O [cytosol] + Fe-enterobactin [periplasm] -> ADP [cytosol] + Fe-enterobactin [cytosol] + H+ [cytosol] + Phosphate [cytosol]

4. Fe-enterobactin reduction (Fe(III)-unloading)
   FADH2 + 2 Fe-enterobactin -> 2 Enterochelin + FAD + 2 Fe2+ + 2 H+  (cytosol)

5. Enterochelin transport (secretion periplasm)
   Enterochelin [periplasm] + H+ [periplasm] -> H+ [cytosol] + Enterochelin [extracellular space]
   Genes: WP_084168383.1

6. Ferroxidase, EC 1.16.3.1
   4 Fe2+ + 4 H+ + O2 -> 4 Fe3+ + 2 H2O  (periplasm)
   Genes: WP_051866758.1

7. Hydrogen sulfide oxidation
   Hydrogen sulfide + 2 O2 -> 2 H+ + Sulfate  (cytosol)

8. Potassium transport in via proton symport (periplasm)
   H+ [periplasm] + Potassium [periplasm] -> H+ [cytosol] + Potassium [cytosol]
   Genes: WP_038607622.1

9. Magnesium (Mg+2) transport in/out via proton antiport (periplasm)
   2 H+ [cytosol] + Magnesium [periplasm] <-> Magnesium [cytosol] + 2 H+ [periplasm]

10. Magnesium (Mg+2) ABC transporter (ubtake, periplasm), EC 3.6.3.2
   ATP [cytosol] + H2O [cytosol] + Magnesium [periplasm] -> ADP [cytosol] + H+ [cytosol] + Magnesium [cytosol] + Phosphate [cytosol]
   Genes: WP_038604029.1

11. Ammonia reversible transport (periplasm)
   Ammonium [periplasm] <-> Ammonium [cytosol]
   Genes: none (spontaneous)

12. O2 transport via diffusion (periplasm)
   O2 [periplasm] <-> O2 [cytosol]
   Genes: none (spontaneous)

13. Phosphate reversible transport via symport (periplasm)
   H+ [periplasm] + Phosphate [periplasm] <-> H+ [cytosol] + Phosphate [cytosol]

14. Salmochelin S4 Fe III transport via ABC system periplasm
   ATP [cytosol] + H2O [cytosol] + Salmochelin-S4-Fe-III [periplasm] -> ADP [cytosol] + H+ [cytosol] + Phosphate [cytosol] + Salmochelin-S4-Fe-III [cytosol]

15. Salmochelin S4 Fe III reduction Fe III unloading
   FADH2 + 2 Salmochelin-S4-Fe-III -> FAD + 2 Fe2+ + 2 H+ + 2 Salmochelin-S4  (cytosol)

16. Salmochelin S4 transport secretion periplasm
   H+ [periplasm] + Salmochelin-S4 [periplasm] -> H+ [cytosol] + Salmochelin-S4 [extracellular space]

Genes: WP_038605418.1, WP_038606404.1, WP_051866834.1, WP_084168383.1, WP_051866758.1, WP_038607622.1, WP_038604029.1